AMP biosynthesis via de novo pathway in Streptomyces populi

Class: Purine metabolism. Proteins placed by automatic annotation (unreviewed entries).

Sub-pathway: AMP from IMP
Step 1 of 2: adenylosuccinate synthase (EC 6.3.4.4). Genes: CW362_39240 (A0A2I0SCJ2)
  IMP + L-aspartate + GTP = N(6)-(1,2-dicarboxyethyl)-AMP + GDP + phosphate + 2 H(+) [RHEA:15753]
Step 2 of 2: adenylosuccinate lyase (EC 4.3.2.2). Genes: CW362_18400 (A0A2I0SNH9)
  (2S)-2-[5-amino-1-(5-phospho-beta-D-ribosyl)imidazole-4-carboxamido]succinate = 5-amino-1-(5-phospho-beta-D-ribosyl)imidazole-4-carboxamide + fumarate [RHEA:23920]
  N(6)-(1,2-dicarboxyethyl)-AMP = fumarate + AMP [RHEA:16853]
